XMP biosynthesis via de novo pathway in Flavobacterium rakeshii

Class: Purine metabolism. Proteins placed by automatic annotation (unreviewed entries).

Sub-pathway: XMP from IMP
Step 1 of 1: IMP dehydrogenase (EC 1.1.1.205). Genes: guaB (GN157_04255, A0A6N8H8J7)
  IMP + NAD(+) + H2O = XMP + NADH + H(+) [RHEA:11708]
